One subsystem of EMBL GEMs Kangiella sediminilitoris KCTC 23892, a genome-scale metabolic model of Kangiella sediminilitoris KCTC 23892: 11 reactions and 17 genes.
The model file names no subsystems; reactions are grouped by the subsystem or pathway that their identifiers have in BiGG, VMH, KEGG or MetaCyc, so a group may be only a fragment of its pathway.

reaction | equation | compartment | EC | gene rule | PMID
Oxoglutarate dehydrogenase (dihydrolipoamide S-succinyltransferase) | CoA + S Succinyldihydrolipoamide -> Succinyl-CoA + Dihydrolipoamide | cytosol | 2.3.1.61 | WP_068990502.1 or WP_068990637.1 | -
Succinyl-CoA synthetase (ADP-forming) | ATP + CoA + Succinate <-> ADP + Phosphate + Succinyl-CoA | cytosol | 6.2.1.5 | WP_068990505.1 and WP_068990515.1 | -
Fumarase | Fumarate + H2O <-> L-Malate | cytosol | 4.2.1.2 | WP_068990255.1 or WP_068994370.1 | -
Malate dehydrogenase | L-Malate + NAD+ <-> H+ + NADH + Oxaloacetate | cytosol | 1.1.1.37 | WP_068988506.1 | -
Citrate synthase | Acetyl-CoA + H2O + Oxaloacetate -> Citrate + CoA + H+ | cytosol | 2.3.3.3 | WP_068990482.1 | -
Aconitase | Citrate <-> Isocitrate | cytosol | 4.2.1.3 | WP_068988959.1 or WP_068991421.1 | -
Aconitase (half-reaction B, Isocitrate hydro-lyase) | Cis-Aconitate + H2O <-> Isocitrate | cytosol | 4.2.1.3 | WP_068988959.1 or WP_068991421.1 | -
Isocitrate dehydrogenase (NADP) | Isocitrate + NADP+ <-> 2-Oxoglutarate + CO2 + NADPH | cytosol | 1.1.1.42 | WP_068991300.1 | -
2-Oxogluterate dehydrogenase | 2-Oxoglutarate + CoA + NAD+ -> CO2 + NADH + Succinyl-CoA | cytosol | 2.3.1.61 | WP_068990498.1 and WP_068990502.1 and WP_068992620.1 | -
Aconitase (half-reaction A, Citrate hydro-lyase) | Citrate <-> Cis-Aconitate + H2O | cytosol | 4.2.1.3 | WP_068988959.1 or WP_068991421.1 | -
Succinate dehydrogenase | FADH2 + Fumarate -> FAD + Succinate | cytosol | 1.3.5.1 | WP_068990485.1 and WP_068990491.1 and WP_068990494.1 and WP_083217789.1 | -

Genes: WP_068988959.1, WP_068991421.1, WP_068990502.1, WP_068990637.1, WP_068990498.1, WP_068992620.1, WP_068990482.1, WP_068990255.1, WP_068994370.1, WP_068991300.1, WP_068988506.1, WP_068990485.1, WP_068990491.1, WP_068990494.1, WP_083217789.1, WP_068990505.1, WP_068990515.1

Subsystem: Citric Acid Cycle